A KEGG organism pathway
Organism: Bulleidia sp. zg-1006 (Prokaryotes > Bacteria > other Bacillota > Bulleidia)
Derived from the reference map by orthology, which does not show that the pathway is active here.

Reaction sequence 1
1) Pantothenate => D-4'-Phosphopantothenate. ATP + Pantothenate <=> ADP + D-4'-Phosphopantothenate (R03018, EC 2.7.1.33). Catalysed by type III pantothenate kinase: JOS54_05070.
2) D-4'-Phosphopantothenate => (R)-4'-Phosphopantothenoyl-L-cysteine. CTP + D-4'-Phosphopantothenate + L-Cysteine <=> CMP + Diphosphate + (R)-4'-Phosphopantothenoyl-L-cysteine (R04231, EC 6.3.2.5). Catalysed by phosphopantothenoylcysteine decarboxylase / phosphopantothenate---cysteine ligase: coaBC (JOS54_05075).
3) (R)-4'-Phosphopantothenoyl-L-cysteine => Pantetheine 4'-phosphate. (R)-4'-Phosphopantothenoyl-L-cysteine <=> Pantetheine 4'-phosphate + CO2 (R03269, EC 4.1.1.36). Catalysed by phosphopantothenoylcysteine decarboxylase / phosphopantothenate---cysteine ligase: coaBC.
4) Pantetheine 4'-phosphate <=> Dephospho-CoA. ATP + Pantetheine 4'-phosphate <=> Diphosphate + Dephospho-CoA (R03035, EC 2.7.7.3). Catalysed by pantetheine-phosphate adenylyltransferase: coaD (JOS54_02580).
5) Dephospho-CoA => CoA. ATP + Dephospho-CoA <=> ADP + CoA (R00130, EC 2.7.1.24). Catalysed by dephospho-CoA kinase: JOS54_02310.

Further reactions
* 2-Dehydropantoate <=> (R)-Pantoate. (R)-Pantoate + NADP+ <=> 2-Dehydropantoate + NADPH + H+ (R02472, EC 1.1.1.169). Catalysed by 2-dehydropantoate 2-reductase: JOS54_05360.
* Pantetheine => Pantetheine 4'-phosphate. ATP + Pantetheine <=> ADP + Pantetheine 4'-phosphate (R02971, EC 2.7.1.33). Catalysed by type III pantothenate kinase: JOS54_05070.
* N-((R)-Pantothenoyl)-L-cysteine => (R)-4'-Phosphopantothenoyl-L-cysteine. ATP + N-((R)-Pantothenoyl)-L-cysteine <=> ADP + (R)-4'-Phosphopantothenoyl-L-cysteine (R04391, EC 2.7.1.33). Catalysed by type III pantothenate kinase: JOS54_05070.

Name of this pathway: Pantothenate and CoA biosynthesis - Bulleidia sp. zg-1006
KEGG pathway bull00770
Class: Metabolism > Metabolism of cofactors and vitamins

Modules complete in this genome
* Coenzyme A biosynthesis, pantothenate => CoA (M00120)
